Providencia rettgeri A263

Carbohydrate-active enzymes of this genome, by CAZy family (locus or protein name [GenBank protein]).
Taxonomy ID: 587
Lineage: cellular organisms; Bacteria; Pseudomonadati; Pseudomonadota; Gammaproteobacteria; Enterobacterales; Morganellaceae; Providencia
Glycoside Hydrolases (GH) in 25 proteins; GlycosylTransferases (GT) in 30 proteins; Carbohydrate Esterases (CE) in 3 proteins; Auxiliary Activitys (AA) in 1 proteins; Carbohydrate-Binding Modules (CBM) in 3 proteins

GH1
  RYX27_01715 (AscB) [XVH58979.1]
  RYX27_16850 [XVH57886.1]
GH3
  RYX27_20575 [XVH58571.1]
  RYX27_11705 (NagZ) [XVH56932.1]
GH4
  RYX27_16005 [XVH57732.1]
GH18
  RYX27_07925 [XVH60121.1]
GH23
  RYX27_08505 [XVH60231.1]
  RYX27_05075 (MltC) [XVH59609.1]
  RYX27_03940 (SltY) [XVH59391.1]
  RYX27_13280 (MltF) [XVH60672.1]
GH23+CBM50+CBM50
  RYX27_04550 (MltD) [XVH59508.1]
GH24
  RYX27_13530 [XVH57260.1]
  RYX27_03795 [XVH59365.1]
  RYX27_14930 [XVH57531.1]
GH32
  RYX27_15640 [XVH57665.1]
GH73
  RYX27_02340 [XVH59093.1]
  RYX27_07725 (FlgJ) [XVH60085.1]
GH102
  RYX27_16225 (MltA) [XVH57774.1]
GH103
  RYX27_09555 [XVH60429.1]
GH105
  RYX27_14605 [XVH57470.1]
GH154
  RYX27_14670 [XVH57483.1]
GHnc
  RYX27_23270 [XVH61173.1]
  RYX27_03505 [XVH59311.1]
  RYX27_22670 [XVH61033.1]
  RYX27_21600 [XVH60961.1]
GT2
  RYX27_20685 [XVH58591.1]
  RYX27_20675 [XVH58589.1]
  RYX27_08595 (ArnC) [XVH60247.1]
  RYX27_12005 [XVH56986.1]
  RYX27_02965 [XVH59210.1]
  RYX27_17830 (fragment) [XVH58072.1]
GT4
  RYX27_17860 [XVH58078.1]
  RYX27_20670 [XVH58588.1]
  RYX27_20825 [XVH58616.1]
GT8
  RYX27_20815 (WaaO) [XVH58614.1]
  RYX27_20800 [XVH58611.1]
GT9
  RYX27_20830 (RfaQ) [XVH58617.1]
  RYX27_20810 (fragment) [XVH58613.1]
  RYX27_20765 (RfaF) [XVH58605.1]
  RYX27_20770 (RfaC) [XVH58606.1]
GT19
  RYX27_16065 (LpxB) [XVH60687.1]
GT26
  RYX27_19915 (WecG) [XVH58460.1]
GT28
  RYX27_14065 (MurG) [XVH57363.1]
GT30
  RYX27_20780 (WaaA) [XVH60710.1]
GT51
  RYX27_13050 (PbpC) [XVH57173.1]
  RYX27_15420 (MrcB) [XVH57623.1]
  RYX27_00400 (MrcA) [XVH58730.1]
  RYX27_17075 (MtgA) [XVH57928.1]
GT56
  RYX27_19925 [XVH58462.1]
GT83
  RYX27_02400 (ArnT) [XVH59103.1]
  RYX27_08610 (ArnT) [XVH60250.1]
GT119
  RYX27_05635 (MrdB) [XVH59705.1]
  RYX27_14070 (FtsW) [XVH57364.1]
GT120
  RYX27_19920 (WzyE) [XVH58461.1]
GT121
  RYX27_20795 [XVH58610.1]
CE9
  RYX27_14620 (NagA) [XVH57473.1]
  RYX27_05820 (NagA) [XVH59734.1]
CE11
  RYX27_14035 (LpxC) [XVH57357.1]
AA10
  RYX27_10360 [XVH56685.1]
CBM50
  RYX27_15815 (NlpD) [XVH57700.1]
  RYX27_09430 (MepM) [XVH60404.1]